Glycerophospholipid metabolism in Andreesenella acetica
Subsystem of KBase model GCF_001042715.1, a genome-scale metabolic model of Andreesenella acetica. It holds 57 reactions and 12 genes.
The model file names no subsystems; reactions are grouped by the subsystem or pathway that their identifiers have in BiGG, VMH, KEGG or MetaCyc, so a group may be only a fragment of its pathway.

1. diacylglycerol kinase (n-C14:1), EC 2.7.1.107
   ATP + 1,2-Diacyl-sn-glycerol ditetradec-7-enoyl ⇌ ADP + 1,2-ditetradec-7-enoyl-sn-glycerol 3-phosphate  (cytosol)
   Genes: CACET_RS11450

2. CDP-diacylglycerol synthetase (n-C14:1), EC 2.7.7.41
   CTP + 1,2-ditetradec-7-enoyl-sn-glycerol 3-phosphate ⇌ PPi + H+ + CDP-1,2-ditetradec-7-enoylglycerol  (cytosol)
   Genes: CACET_RS09745

3. Phosphatidylglycerol synthase (n-C14:1), EC 2.7.8.5
   Glycerol-3-phosphate + CDP-1,2-ditetradec-7-enoylglycerol ⇌ CMP + Phosphatidylglycerophosphate ditetradec-7-enoyl  (cytosol)
   Genes: CACET_RS09615

4. Phosphatidylserine syntase (n-C14:1), EC 2.7.8.8
   L-Serine + CDP-1,2-ditetradec-7-enoylglycerol → CMP + 2 H+ + phosphatidylserine ditetradec-7-enoyl  (cytosol)
   Genes: CACET_RS13690

5. Phosphatidylserine decarboxylase (n-C14:1), EC 4.1.1.65
   2 H+ + phosphatidylserine ditetradec-7-enoyl ⇌ CO2 + phosphatidylethanolamine ditetradec-7-enoyl  (cytosol)
   Genes: CACET_RS16285

6. Glycerophosphodiester phosphodiesterase (Glycerophosphoglycerol), EC 3.1.4.46
   H2O + Glycerophosphoglycerol → H+ + Glycerol-3-phosphate + Glycerol  (cytosol)
   Genes: CACET_RS14505

7. sn-Glycerol-3-phosphate:NADP+ 2-oxidoreductase, EC 1.1.1.94
   NADP + Glycerol-3-phosphate ⇌ NADPH + H+ + Glycerone-phosphate  (cytosol)
   Genes: CACET_RS10540

8. sn-Glycerol-3-phosphate:NAD+ 2-oxidoreductase, EC 1.1.1.8, 1.1.1.94
   NAD + Glycerol-3-phosphate ⇌ NADH + H+ + Glycerone-phosphate  (cytosol)
   Genes: CACET_RS10540

9. glycerol-3-phosphate acyltransferase (C18:0), EC 2.3.1.15
   H+ + Glycerol-3-phosphate + Octadecanoyl-ACP → ACP + 1-octadecanoyl-sn-glycerol 3-phosphate  (cytosol)
   Genes: CACET_RS10545

10. 1-octadecanoyl-sn-glycerol 3-phosphate O-acyltransferase (n-C18:0), EC 2.3.1.51
   2 H+ + Octadecanoyl-ACP + 1-octadecanoyl-sn-glycerol 3-phosphate → ACP + 1,2-dioctadecanoyl-sn-glycerol 3-phosphate  (cytosol)
   Genes: CACET_RS04420 and CACET_RS11210

11. CDP-diacylglycerol synthetase (n-C18:0), EC 2.7.7.41
   CTP + 1,2-dioctadecanoyl-sn-glycerol 3-phosphate ⇌ PPi + H+ + CDP-1,2-dioctadecanoylglycerol  (cytosol)
   Genes: CACET_RS09745

12. Phosphatidylserine syntase (n-C18:0), EC 2.7.8.8
   L-Serine + CDP-1,2-dioctadecanoylglycerol → CMP + 2 H+ + phosphatidylserine dioctadecanoyl  (cytosol)
   Genes: CACET_RS13690

13. Phosphatidylserine decarboxylase (n-C18:0), EC 4.1.1.65
   2 H+ + phosphatidylserine dioctadecanoyl ⇌ CO2 + phosphatidylethanolamine dioctadecanoyl  (cytosol)
   Genes: CACET_RS16285

14. Phosphatidylglycerol synthase (n-C18:0), EC 2.7.8.5
   Glycerol-3-phosphate + CDP-1,2-dioctadecanoylglycerol ⇌ CMP + Phosphatidylglycerophosphate dioctadecanoyl  (cytosol)
   Genes: CACET_RS09615

15. phosphatidylglycerol phosphate phosphatase (n-C18:0), EC 3.1.3.27
   H2O + Phosphatidylglycerophosphate dioctadecanoyl → Phosphate + H+ + Phosphatidylglycerol dioctadecanoyl  (cytosol)

16. diacylglycerol kinase (n-C18:0), EC 2.7.1.107
   ATP + 1,2-Diacyl-sn-glycerol dioctadecanoyl ⇌ ADP + 1,2-dioctadecanoyl-sn-glycerol 3-phosphate  (cytosol)
   Genes: CACET_RS11450

17. Phosphatidylglycerol synthase (n-C16:0), EC 2.7.8.5
   Glycerol-3-phosphate + CDP-1,2-dihexadecanoylglycerol ⇌ CMP + Phosphatidylglycerophosphate dihexadecanoyl  (cytosol)
   Genes: CACET_RS09615

18. Phosphatidylglycerol synthase (n-C18:1), EC 2.7.8.5
   Glycerol-3-phosphate + CDP-1,2-dioctadec-11-enoylglycerol ⇌ CMP + Phosphatidylglycerophosphate dioctadec-11-enoyl  (cytosol)
   Genes: CACET_RS09615

19. glycerol-3-phosphate acyltransferase (C12:0), EC 2.3.1.15
   Glycerol-3-phosphate + Dodecanoyl-ACP → ACP + 1-dodecanoyl-sn-glycerol 3-phosphate  (cytosol)
   Genes: CACET_RS10545

20. 1-tetradecanoyl-sn-glycerol 3-phosphate O-acyltransferase (n-C12:0), EC 2.3.1.51
   H+ + Dodecanoyl-ACP + 1-dodecanoyl-sn-glycerol 3-phosphate → ACP + 1,2-didodecanoyl-sn-glycerol 3-phosphate  (cytosol)
   Genes: CACET_RS04420 and CACET_RS11210

21. CDP-diacylglycerol synthetase (n-C12:0), EC 2.7.7.41
   CTP + 1,2-didodecanoyl-sn-glycerol 3-phosphate ⇌ PPi + H+ + CDP-1,2-didodecanoylglycerol  (cytosol)
   Genes: CACET_RS09745

22. Phosphatidylserine syntase (n-C12:0), EC 2.7.8.8
   L-Serine + CDP-1,2-didodecanoylglycerol → CMP + 2 H+ + phosphatidylserine didodecanoyl  (cytosol)
   Genes: CACET_RS13690

23. Phosphatidylserine decarboxylase (n-C12:0), EC 4.1.1.65
   2 H+ + phosphatidylserine didodecanoyl ⇌ CO2 + phosphatidylethanolamine didodecanoyl  (cytosol)
   Genes: CACET_RS16285

24. Phosphatidylglycerol synthase (n-C12:0), EC 2.7.8.5
   Glycerol-3-phosphate + CDP-1,2-didodecanoylglycerol ⇌ CMP + Phosphatidylglycerophosphate didodecanoyl  (cytosol)
   Genes: CACET_RS09615

25. diacylglycerol kinase (n-C12:0), EC 2.7.1.107
   ATP + 1,2-Diacyl-sn-glycerol didodecanoyl ⇌ ADP + 1,2-didodecanoyl-sn-glycerol 3-phosphate  (cytosol)
   Genes: CACET_RS11450

26. glycerol-3-phosphate acyltransferase (C14:0), EC 2.3.1.15
   Glycerol-3-phosphate + Myristoyl-ACP → ACP + 1-tetradecanoyl-sn-glycerol 3-phosphate  (cytosol)
   Genes: CACET_RS10545

27. 1-tetradecanoyl-sn-glycerol 3-phosphate O-acyltransferase (n-C14:0), EC 2.3.1.51
   H+ + Myristoyl-ACP + 1-tetradecanoyl-sn-glycerol 3-phosphate → ACP + 1,2-ditetradecanoyl-sn-glycerol 3-phosphate  (cytosol)
   Genes: CACET_RS04420 and CACET_RS11210

28. CDP-diacylglycerol synthetase (n-C14:0), EC 2.7.7.41
   CTP + 1,2-ditetradecanoyl-sn-glycerol 3-phosphate ⇌ PPi + H+ + CDP-1,2-ditetradecanoylglycerol  (cytosol)
   Genes: CACET_RS09745

29. Phosphatidylserine syntase (n-C14:0), EC 2.7.8.8
   L-Serine + CDP-1,2-ditetradecanoylglycerol → CMP + 2 H+ + phosphatidylserine ditetradecanoyl  (cytosol)
   Genes: CACET_RS13690

30. Phosphatidylserine decarboxylase (n-C14:0), EC 4.1.1.65
   2 H+ + phosphatidylserine ditetradecanoyl ⇌ CO2 + phosphatidylethanolamine ditetradecanoyl  (cytosol)
   Genes: CACET_RS16285

31. Phosphatidylglycerol synthase (n-C14:0), EC 2.7.8.5
   Glycerol-3-phosphate + CDP-1,2-ditetradecanoylglycerol ⇌ CMP + Phosphatidylglycerophosphate ditetradecanoyl  (cytosol)
   Genes: CACET_RS09615

32. diacylglycerol kinase (n-C14:0), EC 2.7.1.107
   ATP + 1,2-Diacyl-sn-glycerol ditetradecanoyl ⇌ ADP + 1,2-ditetradecanoyl-sn-glycerol 3-phosphate  (cytosol)
   Genes: CACET_RS11450

33. glycerol-3-phosphate acyltransferase (C18:1), EC 2.3.1.15
   2 H+ + Glycerol-3-phosphate + Octadecenoyl-ACP → ACP + 1-octadec-11-enoyl-sn-glycerol 3-phosphate  (cytosol)
   Genes: CACET_RS10545

34. 1-octadec-7-enoyl-sn-glycerol 3-phosphate O-acyltransferase (n-C18:1), EC 2.3.1.51
   H+ + Octadecenoyl-ACP + 1-octadec-11-enoyl-sn-glycerol 3-phosphate → ACP + 1,2-dioctadec-11-enoyl-sn-glycerol 3-phosphate  (cytosol)
   Genes: CACET_RS04420 and CACET_RS11210

35. diacylglycerol kinase (n-C18:1), EC 2.7.1.107
   ATP + 1,2-Diacyl-sn-glycerol dioctadec-11-enoyl ⇌ ADP + 1,2-dioctadec-11-enoyl-sn-glycerol 3-phosphate  (cytosol)
   Genes: CACET_RS11450

36. CDP-diacylglycerol synthetase (n-C18:1), EC 2.7.7.41
   CTP + 1,2-dioctadec-11-enoyl-sn-glycerol 3-phosphate ⇌ PPi + H+ + CDP-1,2-dioctadec-11-enoylglycerol  (cytosol)
   Genes: CACET_RS09745

37. Phosphatidylserine syntase (n-C18:1), EC 2.7.8.8
   L-Serine + CDP-1,2-dioctadec-11-enoylglycerol → CMP + 2 H+ + phosphatidylserine dioctadec-11-enoyl  (cytosol)
   Genes: CACET_RS13690

38. Phosphatidylserine decarboxylase (n-C18:1), EC 4.1.1.65
   2 H+ + phosphatidylserine dioctadec-11-enoyl ⇌ CO2 + phosphatidylethanolamine dioctadec-11-enoyl  (cytosol)
   Genes: CACET_RS16285

39. glycerol-3-phosphate acyltransferase (C14:1), EC 2.3.1.15
   2 H+ + Glycerol-3-phosphate + Tetradecenoyl-ACP → ACP + 1-tetradec-7-enoyl-sn-glycerol 3-phosphate  (cytosol)
   Genes: CACET_RS10545

40. 1-tetradec-7-enoyl-sn-glycerol 3-phosphate O-acyltransferase (n-C14:1), EC 2.3.1.51
   H+ + Tetradecenoyl-ACP + 1-tetradec-7-enoyl-sn-glycerol 3-phosphate → ACP + 1,2-ditetradec-7-enoyl-sn-glycerol 3-phosphate  (cytosol)
   Genes: CACET_RS04420 and CACET_RS11210

41. glycerol-3-phosphate acyltransferase (C16:1), EC 2.3.1.15
   2 H+ + Glycerol-3-phosphate + Hexadecenoyl-ACP → ACP + 1-hexadec-9-enoyl-sn-glycerol 3-phosphate  (cytosol)
   Genes: CACET_RS10545

42. 1-hexadec-7-enoyl-sn-glycerol 3-phosphate O-acyltransferase (n-C16:1), EC 2.3.1.51
   H+ + Hexadecenoyl-ACP + 1-hexadec-9-enoyl-sn-glycerol 3-phosphate → ACP + 1,2-dihexadec-9-enoyl-sn-glycerol 3-phosphate  (cytosol)
   Genes: CACET_RS04420 and CACET_RS11210

43. CDP-diacylglycerol synthetase (n-C16:1), EC 2.7.7.41
   CTP + 1,2-dihexadec-9-enoyl-sn-glycerol 3-phosphate ⇌ PPi + H+ + CDP-1,2-dihexadec-9-enoylglycerol  (cytosol)
   Genes: CACET_RS09745

44. Phosphatidylserine syntase (n-C16:1), EC 2.7.8.8
   L-Serine + CDP-1,2-dihexadec-9-enoylglycerol → CMP + 2 H+ + phosphatidylserine dihexadec-9-enoyl  (cytosol)
   Genes: CACET_RS13690

45. Phosphatidylserine decarboxylase (n-C16:1), EC 4.1.1.65
   2 H+ + phosphatidylserine dihexadec-9-enoyl ⇌ CO2 + phosphatidylethanolamine dihexadec-9enoyl  (cytosol)
   Genes: CACET_RS16285

46. Phosphatidylglycerol synthase (n-C16:1), EC 2.7.8.5
   Glycerol-3-phosphate + CDP-1,2-dihexadec-9-enoylglycerol ⇌ CMP + Phosphatidylglycerophosphate dihexadec-9-enoyl  (cytosol)
   Genes: CACET_RS09615

47. diacylglycerol kinase (n-C16:1), EC 2.7.1.107
   ATP + 1,2-Diacyl-sn-glycerol dihexadec-9-enoyl ⇌ ADP + 1,2-dihexadec-9-enoyl-sn-glycerol 3-phosphate  (cytosol)
   Genes: CACET_RS11450

48. glycerol-3-phosphate acyltransferase (C16:0), EC 2.3.1.15
   2 H+ + Glycerol-3-phosphate + Palmitoyl-ACP → ACP + 1-hexadecanoyl-sn-glycerol 3-phosphate  (cytosol)
   Genes: CACET_RS10545

49. 1-hexadecanoyl-sn-glycerol 3-phosphate O-acyltransferase (n-C16:0), EC 2.3.1.51
   H+ + Palmitoyl-ACP + 1-hexadecanoyl-sn-glycerol 3-phosphate → ACP + 1,2-dihexadecanoyl-sn-glycerol 3-phosphate  (cytosol)
   Genes: CACET_RS04420 and CACET_RS11210

50. diacylglycerol kinase (n-C16:0), EC 2.7.1.107
   ATP + 1,2-Diacyl-sn-glycerol dihexadecanoyl ⇌ ADP + 1,2-dihexadecanoyl-sn-glycerol 3-phosphate  (cytosol)
   Genes: CACET_RS11450

51. CDP-diacylglycerol synthetase (n-C16:0), EC 2.7.7.41
   CTP + 1,2-dihexadecanoyl-sn-glycerol 3-phosphate ⇌ PPi + H+ + CDP-1,2-dihexadecanoylglycerol  (cytosol)
   Genes: CACET_RS09745

52. Phosphatidylserine syntase (n-C16:0), EC 2.7.8.8
   L-Serine + CDP-1,2-dihexadecanoylglycerol → CMP + 2 H+ + phosphatidylserine dihexadecanoyl  (cytosol)
   Genes: CACET_RS13690

53. Phosphatidylserine decarboxylase (n-C16:0), EC 4.1.1.65
   2 H+ + phosphatidylserine dihexadecanoyl ⇌ CO2 + phosphatidylethanolamine dihexadecanoyl  (cytosol)
   Genes: CACET_RS16285

54. CDPglycerol phosphoglycerohydrolase, EC 3.6.1.16
   CMP + 2 H+ + Glycerol-3-phosphate → H2O + CDPglycerol  (cytosol)

55. sn-Glycero-3-phosphocholine glycerophosphohydrolase, EC 3.1.4.2, 3.1.4.46
   H2O + Glycerophosphocholine → H+ + Glycerol-3-phosphate + Choline  (cytosol)
   Genes: CACET_RS14505

56. sn-Glycero-3-phosphoethanolamine glycerophosphohydrolase, EC 3.1.4.2, 3.1.4.46
   H2O + Glycerophosphoethanolamine → H+ + Glycerol-3-phosphate + Aminoethanol  (cytosol)
   Genes: CACET_RS14505

57. ethanolamine ammonia-lyase (acetaldehyde-forming), EC 4.3.1.7
   Aminoethanol → NH3 + Acetaldehyde  (cytosol)
   Genes: CACET_RS01970 or CACET_RS01975

Genes: CACET_RS04420, CACET_RS11210, CACET_RS01970, CACET_RS01975, CACET_RS11450, CACET_RS09745, CACET_RS13690, CACET_RS14505, CACET_RS16285, CACET_RS10540, CACET_RS10545, CACET_RS09615